Pathway: Biosynthesis of unsaturated fatty acids - Haemophilus pittmaniae
KEGG pathway hpit01040
Organism: Haemophilus pittmaniae (Prokaryotes > Bacteria > other Gammaproteobacteria > Haemophilus)
Derived from the reference map by orthology, which does not show that the pathway is active here.
Class: Metabolism > Lipid metabolism

## Reactions
- Palmitoyl-CoA => Hexadecanoic acid. Palmitoyl-CoA + H2O <=> CoA + Hexadecanoic acid (R01274, EC 3.1.2.20, 3.1.2.-). Catalysed by acyl-CoA thioesterase II: tesB (NCTC13334_01168); acyl-CoA thioesterase: NCTC13334_01364.
